Iron-sulfur cluster biosynthesis in Paraglaciecola polaris LMG 21857

Class: Cofactor biosynthesis. Proteins placed by automatic annotation (unreviewed entries).

Member: cysteine desulfurase (EC 2.8.1.7). Genes: iscS (GPLA_2705, K6YLL1)
  (sulfur carrier)-H + L-cysteine = (sulfur carrier)-SH + L-alanine [RHEA:43892]
